# Cell cycle organisation > germline development > embryogenesis > E3 ubiquitin protein ligase (RHF)

Organism: Cardamine hirsuta
Source: MapMan bin assignment (PLAZA 5.0)

Genes assigned to this bin (2):
- CARHR191530
- CARHR220300

Identifier: 13.7.4.4
Parent bin: Cell cycle organisation > germline development > embryogenesis
